One subsystem of Gut microbiome atlas model msp_1548, a genome-scale metabolic model of unclassified Fournierella (metagenomic species pangenome msp_1548): 21 reactions.
The model file names no subsystems; reactions are grouped by the subsystem or pathway that their identifiers have in BiGG, VMH, KEGG or MetaCyc, so a group may be only a fragment of its pathway.

reaction | equation | compartment | EC | gene rule | PMID
serine O-acetyltransferase | Acetyl-CoA + L-Serine → CoA + O-Acetyl-L-serine | cytosol | 2.3.1.30 | - | -
O3-Acetyl-L-serine acetate-lyase (adding hydrogen sulfide) | H2S + O-Acetyl-L-serine → Acetate + H+ + L-Cysteine | cytosol | 2.5.1.47, 2.5.1.65, 4.2.99.8 | - | -
L-Cysteine L-homocysteine-lyase (deaminating) | H2O + L-Cysteine → NH3 + Pyruvate + H2S | cytosol | 4.1.99.1, 4.4.1.1, 4.4.1.8 | - | -
L-Cystine Lysteine-lyase (deaminating) | H2O + L-Cystine ⇌ NH3 + Pyruvate + Thiocysteine | cytosol | 4.4.1.1, 4.4.1.8 | - | -
3-sulfolactate bisulfite-lyase | 3-Sulfolactate ⇌ Pyruvate + Sulfite | cytosol | 4.4.1.24 | - | -
3-Mercaptopyruvate:cyanide sulfurtransferase | Sulfite + Mercaptopyruvate → Pyruvate + H+ + H2S2O3 | cytosol | 2.8.1.2 | - | -
O-Acetyl-L-homoserine acetate-lyase (adding methanethiol) | H2S2O3 + O-Acetyl-L-homoserine + trdrd → Acetate + Sulfite + Homocysteine + trdox | cytosol | 2.5.1.49 | - | -
S-Adenosyl-L-homocysteine hydrolase | Adenosine + Homocysteine → H2O + S-Adenosyl-homocysteine | cytosol | 3.3.1.1 | - | -
S-Adenosyl-L-homocysteine homocysteinylribohydrolase | H2O + S-Adenosyl-homocysteine ⇌ Adenine + S-Ribosylhomocysteine | cytosol | 3.2.2.9 | - | -
Methylthioadenosine methylthioribohydrolase | H2O + 5-Methylthioadenosine ⇌ Adenine + 5-Methylthio-D-ribose | cytosol | 3.2.2.16, 3.2.2.9 | - | -
O-Acetyl-L-homoserine acetate-lyase (adding methanethiol) | H2S + O-Acetyl-L-homoserine → Acetate + H+ + Homocysteine | cytosol | 2.5.1.49, 4.2.99.8, 4.2.99.10 | - | -
L-Cysteine:2-oxoglutarate aminotransferase | 2-Oxoglutarate + L-Cysteine ⇌ L-Glutamate + Mercaptopyruvate | cytosol | 2.6.1.3, 2.6.1.1 | - | -
L-Cysteate:2-oxoglutarate aminotransferase | 2-Oxoglutarate + L-Cysteate ⇌ L-Glutamate + 3-Sulfopyruvate | cytosol | 2.6.1.1 | - | -
3-Sulfino-L-alanine:2-oxoglutarate aminotransferase | L-Glutamate + 3-Sulfinopyruvate → 2-Oxoglutarate + 3-Sulfinoalanine | cytosol | 2.6.1.1 | - | -
(R)-2-Hydroxyacid:NAD+ oxidoreductase | NADH + H+ + 3-Sulfopyruvate → NAD + (S)-3-Sulfolactate | cytosol | 1.1.1.272 | - | -
3-Mercaptolactate:NAD+ oxidoreductase | NADH + H+ + Mercaptopyruvate → NAD + 3-Mercaptolactate | cytosol | 1.1.1.27 | - | -
L-Serine hydro-lyase (deaminating) | L-Serine ⇌ H2O + Dehydroalanine | cytosol | 4.3.1.17 | - | -
Acetyl-CoA:L-homoserine O-acetyltransferase | Acetyl-CoA + L-Homoserine → CoA + O-Acetyl-L-homoserine | cytosol | 2.3.1.31 | - | -
Succinyl-CoA:L-homoserine O-succinyltransferase | Succinyl-CoA + L-Homoserine → CoA + O-Succinyl-L-homoserine | cytosol | 2.3.1.46 | - | -
L-methionine:oxidized-thioredoxin S-oxidoreductase | L-Methionine S-oxide + trdrd → H2O + L-Methionine + trdox | cytosol | 1.8.4.13, 1.8.4.14 | - | -
ATP:L-methione S-adenosyltransferase | H2O + ATP + L-Methionine ⇌ Phosphate + PPi + S-Adenosyl-L-methionine | cytosol | 2.5.1.6 | - | -

Subsystem: Cysteine and methionine metabolism